A KEGG organism pathway
Organism: Pyrgilauda ruficollis (rufous-necked snowfinch) (Eukaryotes > Animals > Birds > Passeriformes)
The steps and any description are KEGG's general ones. This genome's genes are matched to them by orthology.

Interactions and regulation (reference wiring, genes placed by orthology)
Key: -> activation, -| inhibition, => induced expression, =| repressed expression, --- binding, -+- dissociation, ..> indirect effect, -/- lost interaction, ... state change.
PTCH1/PTCH2 -| SMO
GPR161 -> 3',5'-Cyclic AMP
3',5'-Cyclic AMP -> PRKACB
PRKACB --- CSNK1A1 group (CSNK1A1, CSNK1G2, CSNK1G1, CSNK1G3, CSNK1D, CSNK1E); GSK3B
PRKACB -> GLI1/GLI2/GLI3 (phosphorylation)
GLI1/GLI2/GLI3 --- SUFU; KIF7
IHH/DHH/SHH --- DISP1
HHATL -| HHAT
IQCE --- the complex of EFCAB7 + EVC/EVC2
the complex of 121354724 [ARRB] + KIF3A -> GLI1/GLI2/GLI3
KIF3A --- 121354724 [ARRB]
121354724 [ARRB] --- GPR161
HHIP -| IHH/DHH/SHH
IHH/DHH/SHH -> PTCH1/PTCH2; GAS1 group (GAS1, LRP2, BOC, CDON)
PTCH1/PTCH2 --- GAS1 group
MGRN1 -| SMO
MOSMO -| SMO
EVC/EVC2 --- SMO
SMO -| PRKACB
SMO --- 121354724 [ARRB]
GRK2/GRK3 --- CSNK1A1 group
GRK2/GRK3 -> SMO
CSNK1A1 group -> SMO (phosphorylation)
GLI1/GLI2/GLI3 =| GLI1/GLI2/GLI3; PTCH1/PTCH2; HHIP; CCND1/CCND2; BCL2
CUL1 --- BTRC/FBXW11
The complex of CUL1 + BTRC/FBXW11 ubiquitinates GLI1/GLI2/GLI3
SMURF1/SMURF2 ubiquitinates PTCH1/PTCH2
The complex of CUL3 + SPOP/SPOPL ubiquitinates SUFU
CUL3 --- SPOP/SPOPL
The complex of SPOP/SPOPL + CUL3 ubiquitinates GLI1/GLI2/GLI3
GLI1/GLI2/GLI3 => GLI1/GLI2/GLI3; PTCH1/PTCH2; HHIP; CCND1/CCND2; BCL2

Genes
GRK2 (121355192): beta-adrenergic receptor kinase 1 isoform X1 [K00910; EC 2.7.11.15]
GRK3 (121364845): beta-adrenergic receptor kinase 2 isoform X1 [K00910; EC 2.7.11.15]
BCL2 (121358052): apoptosis regulator Bcl-2 [K02161]
GSK3B (121351746): glycogen synthase kinase-3 beta [K03083; EC 2.7.11.26]
CUL1 (121352852): cullin-1 [K03347]
BTRC (121350043): F-box/WD repeat-containing protein 1A isoform X1 [K03362]
FBXW11 (121355007): F-box/WD repeat-containing protein 11 [K03362]
CUL3 (121357928): cullin-3 [K03869]
PRKACB (121361926): cAMP-dependent protein kinase catalytic subunit beta isoform X1 [K04345; EC 2.7.11.11]
121354724: beta-arrestin [K04439]
CCND1 (121349085): G1/S-specific cyclin-D1 [K04503]
SMURF1 (121350803): E3 ubiquitin-protein ligase SMURF1 [K04678; EC 2.3.2.26]
SMURF2 (121363370): E3 ubiquitin-protein ligase SMURF2 [K04678; EC 2.3.2.26]
PTCH1 (121360712): patched 1 [K06225]
SMO (121355045): smoothened [K06226]
SUFU (121350206): suppressor of fused [K06229]
GLI3 (121352956): zinc finger protein GLI3 [K06230]
HHIP (121365227): hedgehog interacting protein [K06231]
GAS1 (121360695): growth arrest-specific 1 [K06232]
LRP2 (121356530): low density lipoprotein-related protein 2 [K06233]
GPR161 (121351731): G protein-coupled receptor 161 [K08439]
CSNK1A1 (121365565): casein kinase I isoform X1 [K08957; EC 2.7.11.1]
CSNK1G2 (121353352): casein kinase I isoform X1 [K08958; EC 2.7.11.1]
CSNK1G1 (121354408): casein kinase I isoform X1 [K08958; EC 2.7.11.1]
CSNK1G3 (121362556): casein kinase I isoform X1 [K08958; EC 2.7.11.1]
CSNK1D (121352778): casein kinase I isoform X1 [K08959; EC 2.7.11.1]
CSNK1E (121361139): casein kinase I [K08960; EC 2.7.11.1]
CCND2 (121364327): G1/S-specific cyclin-D2 [K10151]
KIF3A (121361319): kinesin-like protein KIF3A isoform X1 [K10394]
SPOP (121352420): speckle-type POZ protein [K10523]
SPOPL (121356483): speckle-type POZ protein [K10523]
MGRN1 (121350949): E3 ubiquitin-protein ligase MGRN1 isoform X1 [K10604; EC 2.3.2.27]
PTCH2 (121362051): patched 2 [K11101]
SHH (121365209): sonic hedgehog [K11988]
IHH (121356793): indian hedgehog [K11989]
DHH (121356322): desert hedgehog [K11990]
GLI1 (121357468): zinc finger protein GLI1 [K16797]
GLI2 (121356740): zinc finger protein GLI2 [K16798]
KIF7 (121354564): kinesin-like protein KIF7 isoform X1 [K18806]
EVC (121348988): ellis van creveld syndrome protein 1 [K19605]
EVC2 (121348977): ellis van creveld syndrome protein 2 [K19608]
BOC (121351573): brother of CDO [K20020]
CDON (121360591): cell adhesion molecule-related/down-regulated by oncogenes [K20033]
MOSMO (121350887): modulator of smoothened protein [K23663]
EFCAB7 (121362142): EF-hand calcium-binding domain-containing protein 7 [K23852]
IQCE (121350766): IQ domain-contaning protein E [K24677]
HHAT (121358829): protein-cysteine N-palmitoyltransferase HHAT [K24678; EC 2.3.1.-]
HHATL (121364142): protein-cysteine N-palmitoyltransferase HHAT-like protein [K24679]
DISP1 (121355917): protein dispatched 1 [K24680]
SCUBE2 (121352079): signal peptide, CUB and EGF-like domain-containing protein 2 [K24706]

The pathway described above: Hedgehog signaling pathway - Pyrgilauda ruficollis (rufous-necked snowfinch)
KEGG pathway pruf04340
Class: Environmental Information Processing > Signal transduction

The Hedgehog (Hh) signaling pathway has numerous roles in the control of cell proliferation, tissue patterning, stem cell maintenance and development. The primary cilium is an important center for transduction of the Hedgehog signal in vertebrates. In Hh's absence, the Ptch receptor localizes to the cilium, where it inhibits Smo activation. Gli proteins are phosphorylated by PKA, CKI and GSK3B and partially degraded into truncated Gli repressor form (GliR) that suppresses Hh target gene transcription in the nucleus. In Hh's presence, Ptch disappears from the cilium, and activated Smo contributes to the translocation of the protein complex Gli, Sufu, Kif7 to ciliary tip, where Gli dissociates from the negative regulator Sufu. The production of Gli activator form (GliA) occurs and the increased nuclear accumulation of GliA results in activation transcription of Hh target genes.
